Phosphotransferase system (PTS) - Streptomyces angustmyceticus
KEGG pathway sanu02060
Organism: Streptomyces angustmyceticus (Prokaryotes > Bacteria > Actinomycetota > Streptomyces)
Projected from a reference pathway through KEGG orthologs, so not all of it need apply to this organism.
Class: Environmental Information Processing > Membrane transport

## Interactions and regulation (reference wiring, genes placed by orthology)
ptsP activates K7396_09280 [ptsH] by phosphorylation.
K7396_09280 [ptsH] activates K7396_31145 [crr], K7396_22815 [nagE]/K7396_22820 [nagE], K7396_14860 [scrA], the complex of K7396_08890 [ulaA] + K7396_08895 [ulaC] and K7396_22230 [manP] by phosphorylation.
K7396_31145 [crr] is linked to D-Glucose 6-phosphate (relation type not given).
K7396_22815 [nagE]/K7396_22820 [nagE] is linked to N-Acetyl-D-glucosamine 6-phosphate (relation type not given).
K7396_31145 [crr] is linked to Maltose 6'-phosphate/D-Glucose 6-phosphate (relation type not given).
K7396_14860 [scrA] is linked to Sucrose 6-phosphate (relation type not given).
K7396_31145 [crr] is linked to Arbutin 6-phosphate/Salicin 6-phosphate/6-Phospho-beta-D-glucosyl-(1,4)-D-glucose (relation type not given).
K7396_31145 [crr] is linked to N-Acetylmuramic acid 6-phosphate (relation type not given).
K7396_31145 [crr] is linked to alpha,alpha'-Trehalose 6-phosphate (relation type not given).
K7396_22230 [manP] activates D-Mannose 6-phosphate by phosphorylation.
The complex of K7396_08890 [ulaA] + K7396_08895 [ulaC] is linked to L-Ascorbate 6-phosphate (relation type not given).
K7396_09280 [ptsH] activates K7396_21110 [fruA] by phosphorylation.
D-Glucose is linked to K7396_31145 [crr] (relation type not given).
pfkB is linked to beta-D-Fructose 1,6-bisphosphate (relation type not given).
N-Acetyl-D-glucosamine is linked to K7396_22815 [nagE]/K7396_22820 [nagE] (relation type not given).
Maltose/D-Glucose is linked to K7396_31145 [crr] (relation type not given).
Sucrose is linked to K7396_14860 [scrA] (relation type not given).
Arbutin/Salicin/Cellobiose is linked to K7396_31145 [crr] (relation type not given).
alpha,alpha-Trehalose is linked to K7396_31145 [crr] (relation type not given).
N-Acetylmuramate is linked to K7396_31145 [crr] (relation type not given).
D-Mannose activates K7396_22230 [manP] by phosphorylation.
Ascorbate is linked to the complex of K7396_08890 [ulaA] + K7396_08895 [ulaC] (relation type not given).

## Genes
ptsP (K7396_31140): phosphoenolpyruvate--protein phosphotransferase [K08483; EC 2.7.3.9]
K7396_09280: HPr family phosphocarrier protein [K02784]
K7396_31145: PTS glucose transporter subunit IIA [K02777; EC 2.7.1.-]
K7396_22815: PTS transporter subunit EIIC [K02804; EC 2.7.1.193]
K7396_22820: PTS transporter subunit EIIC [K02804; EC 2.7.1.193]
K7396_14860: PTS transporter subunit EIIC [K02810; EC 2.7.1.211]
K7396_22230: fructose-specific PTS transporter subunit EIIC [K25814; EC 2.7.1.191]
K7396_08895: PTS sugar transporter subunit IIA [K02821; EC 2.7.1.194]
K7396_08890: PTS ascorbate transporter subunit IIC [K03475]
K7396_21110: fructose-specific PTS transporter subunit EIIC [K02770; EC 2.7.1.202]
pfkB (K7396_21105): 1-phosphofructokinase [K00882; EC 2.7.1.56]
